Carbohydrate-active enzymes of one genome, by CAZy family (locus or protein name [GenBank protein]).
Glycoside Hydrolases (GH) in 276 proteins; GlycosylTransferases (GT) in 91 proteins; Polysaccharide Lyases (PL) in 24 proteins; Carbohydrate Esterases (CE) in 25 proteins; Carbohydrate-Binding Modules (CBM) in 41 proteins

GH2 (25): NXV79_10655 [UVP62815.1]; NXV79_11365 [UVP58680.1]; NXV79_05600 [UVP62916.1]; NXV79_06455 [UVP62030.1]; NXV79_08600 [UVP62429.1]; NXV79_16790 [UVP59685.1]; NXV79_22630 [UVP60778.1]; NXV79_05575 [UVP61874.1]; NXV79_22600 [UVP60772.1]; NXV79_17960 [UVP59904.1]; NXV79_22465 [UVP60745.1]; NXV79_03920 [UVP61571.1]; NXV79_02845 [UVP61367.1]; NXV79_10600 [UVP62805.1]; NXV79_22595 [UVP60771.1]; NXV79_05240 [UVP61816.1]; NXV79_19995 [UVP60279.1]; NXV79_10615 [UVP62808.1]; NXV79_20110 [UVP60300.1]; NXV79_16750 [UVP59677.1]; NXV79_22155 [UVP60685.1]; NXV79_17945 [UVP59901.1]; NXV79_03685 [UVP61526.1]; NXV79_14870 [UVP59332.1]; NXV79_16795 [UVP59686.1]
GH2+CBM32 (2): NXV79_07625 [UVP62248.1]; NXV79_08725 [UVP62454.1]
GH3 (12): NXV79_10580 [UVP62801.1]; NXV79_04550 [UVP61686.1]; NXV79_03880 [UVP61564.1]; NXV79_19835 [UVP63018.1]; NXV79_07590 [UVP62241.1]; NXV79_04815 [UVP61737.1]; NXV79_10165 (BglX) [UVP62729.1]; NXV79_07440 (BglX) [UVP62212.1]; NXV79_05155 [UVP61801.1]; NXV79_02565 (BglX) [UVP61318.1]; NXV79_03810 [UVP61550.1]; NXV79_10605 [UVP62806.1]
GH13 (6): NXV79_11170 (PulA) [UVP58643.1]; NXV79_15120 [UVP59373.1]; NXV79_01870 [UVP61185.1]; NXV79_19965 (PulA) [UVP60273.1]; NXV79_19960 [UVP63021.1]; NXV79_15110 [UVP59371.1]
GH13+CBM58+GH13 (1): NXV79_01900 [UVP61191.1]
GH16 (3): NXV79_05745 [UVP61905.1]; NXV79_07445 [UVP62213.1]; NXV79_07230 [UVP62172.1]
GH16+GH43 (1): NXV79_01970 [UVP61205.1]
GH18 (13): NXV79_17010 [UVP59725.1]; NXV79_19860 [UVP60256.1]; NXV79_17085 [UVP59738.1]; NXV79_05740 [UVP61904.1]; NXV79_08425 [UVP62395.1]; NXV79_13220 [UVP59027.1]; NXV79_17035 [UVP59729.1]; NXV79_01630 [UVP61139.1]; NXV79_21340 [UVP60531.1]; NXV79_17055 [UVP59733.1]; NXV79_04930 [UVP61758.1]; NXV79_13225 [UVP59028.1]; NXV79_04955 [UVP61763.1]
GH20 (14): NXV79_17970 [UVP59905.1]; NXV79_21675 [UVP60594.1]; NXV79_02420 [UVP61291.1]; NXV79_07845 [UVP62286.1]; NXV79_11390 [UVP58684.1]; NXV79_17100 [UVP59741.1]; NXV79_13515 [UVP59082.1]; NXV79_21400 [UVP60541.1]; NXV79_11360 [UVP58679.1]; NXV79_04910 [UVP61754.1]; NXV79_17955 [UVP59903.1]; NXV79_17950 [UVP59902.1]; NXV79_20010 [UVP60282.1]; NXV79_19765 [UVP60238.1]
GH23 (2): NXV79_19380 [UVP63012.1]; NXV79_20765 [UVP60426.1]
GH23+CBM50 (1): NXV79_08485 [UVP62407.1]
GH24 (2): NXV79_06995 [UVP62129.1]; NXV79_09775 [UVP62653.1]
GH25 (1): NXV79_18825 [UVP60061.1]
GH27 (1): NXV79_04800 [UVP61734.1]
GH27+CBM35 (2): NXV79_06550 [UVP62044.1]; NXV79_22590 [UVP60770.1]
GH28 (9): NXV79_22435 [UVP60739.1]; NXV79_00940 [UVP61013.1]; NXV79_22650 [UVP60782.1]; NXV79_08970 [UVP62500.1]; NXV79_01035 [UVP61031.1]; NXV79_22620 [UVP60776.1]; NXV79_16930 [UVP59710.1]; NXV79_22610 [UVP60774.1]; NXV79_22640 [UVP60780.1]
GH29 (8): NXV79_00265 [UVP60888.1]; NXV79_02065 [UVP61224.1]; NXV79_11370 [UVP62950.1]; NXV79_19840 [UVP60252.1]; NXV79_05235 [UVP62909.1]; NXV79_08270 [UVP62936.1]; NXV79_01410 [UVP61097.1]; NXV79_10300 [UVP62748.1]
GH30 (3): NXV79_03820 [UVP61552.1]; NXV79_05070 [UVP61785.1]; NXV79_04990 [UVP61770.1]
GH31 (6): NXV79_04715 [UVP61717.1]; NXV79_00880 [UVP61001.1]; NXV79_03885 [UVP61565.1]; NXV79_02100 [UVP61230.1]; NXV79_04720 [UVP61718.1]; NXV79_18655 [UVP60028.1]
GH31+CBM32 (1): NXV79_04505 [UVP61677.1]
GH32 (4): NXV79_10695 [UVP62947.1]; NXV79_04735 [UVP61721.1]; NXV79_10670 [UVP62818.1]; NXV79_10700 [UVP62823.1]
GH35 (1): NXV79_22570 [UVP60766.1]
GH35+CBM32 (2): NXV79_18910 [UVP60078.1]; NXV79_02125 [UVP61235.1]
GH36 (3): NXV79_04590 [UVP61694.1]; NXV79_01415 [UVP61098.1]; NXV79_04600 [UVP61696.1]
GH38 (2): NXV79_08715 [UVP62452.1]; NXV79_04810 [UVP61736.1]
GH38+CBM32 (1): NXV79_01520 [UVP61119.1]
GH43 (19): NXV79_16945 [UVP59713.1]; NXV79_05605 [UVP61879.1]; NXV79_05565 [UVP61873.1]; NXV79_18565 [UVP60010.1]; NXV79_01965 [UVP61204.1]; NXV79_00890 [UVP61003.1]; NXV79_02020 [UVP61215.1]; NXV79_02980 [UVP61391.1]; NXV79_19050 [UVP60105.1]; NXV79_10595 [UVP62804.1]; NXV79_05280 [UVP61823.1]; NXV79_22795 [UVP60810.1]; NXV79_19045 [UVP60104.1]; NXV79_18520 [UVP60001.1]; NXV79_02825 [UVP62888.1]; NXV79_02120 [UVP61234.1]; NXV79_10160 [UVP62728.1]; NXV79_18530 [UVP60003.1]; NXV79_05540 [UVP61868.1]
GH43+CBM91 (4): NXV79_02075 [UVP61226.1]; NXV79_08830 [UVP62472.1]; NXV79_22445 [UVP60741.1]; NXV79_19570 [UVP60205.1]
GH43+CBM91+GH43 (1): NXV79_02115 [UVP61233.1]
GH43+CBMnc (1): NXV79_02085 [UVP61227.1]
GH43+GH42 (1): NXV79_22625 [UVP60777.1]
GH51 (3): NXV79_02110 [UVP61232.1]; NXV79_18525 [UVP60002.1]; NXV79_18610 [UVP60019.1]
GH53 (1): NXV79_20105 [UVP63022.1]
GH57 (1): NXV79_21835 [UVP60626.1]
GH66 (1): NXV79_04710 [UVP61716.1]
GH73 (1): NXV79_16010 [UVP59538.1]
GH73+CBM50 (1): NXV79_11960 [UVP58791.1]
GH76 (7): NXV79_01480 [UVP61111.1]; NXV79_02900 [UVP61377.1]; NXV79_01435 [UVP61102.1]; NXV79_02800 [UVP61363.1]; NXV79_10105 [UVP62718.1]; NXV79_02785 [UVP61360.1]; NXV79_03875 [UVP61563.1]
GH78 (4): NXV79_16840 [UVP59695.1]; NXV79_07360 [UVP62198.1]; NXV79_16935 [UVP59711.1]; NXV79_07355 [UVP62197.1]
GH78+GH33 (1): NXV79_16900 [UVP59704.1]
GH84 (1): NXV79_21395 [UVP60540.1]
GH88 (3): NXV79_03645 [UVP61518.1]; NXV79_19565 [UVP60204.1]; NXV79_20165 [UVP60311.1]
GH89 (4): NXV79_21565 [UVP60573.1]; NXV79_05455 [UVP61856.1]; NXV79_02460 [UVP61299.1]; NXV79_18065 [UVP59921.1]
GH92 (22): NXV79_08305 [UVP62372.1]; NXV79_08440 [UVP62398.1]; NXV79_08815 [UVP62469.1]; NXV79_02755 [UVP61355.1]; NXV79_02770 [UVP61357.1]; NXV79_22790 [UVP60809.1]; NXV79_10135 [UVP62723.1]; NXV79_16980 [UVP59719.1]; NXV79_04840 [UVP61742.1]; NXV79_01470 [UVP61109.1]; NXV79_00305 [UVP60895.1]; NXV79_10650 [UVP62946.1]; NXV79_08315 [UVP62374.1]; NXV79_08720 [UVP62453.1]; NXV79_01525 [UVP61120.1]; NXV79_08445 [UVP62399.1]; NXV79_08300 [UVP62371.1]; NXV79_07805 [UVP62278.1]; NXV79_08460 [UVP62402.1]; NXV79_22760 [UVP60803.1]; NXV79_08820 [UVP62470.1]; NXV79_04605 [UVP61697.1]
GH95 (4): NXV79_04580 [UVP61692.1]; NXV79_20005 [UVP60281.1]; NXV79_16885 [UVP62994.1]; NXV79_10610 [UVP62807.1]
GH97 (10): NXV79_02090 [UVP61228.1]; NXV79_00935 [UVP61012.1]; NXV79_03910 [UVP61570.1]; NXV79_19630 [UVP60217.1]; NXV79_10170 [UVP62730.1]; NXV79_02070 [UVP61225.1]; NXV79_04540 [UVP61684.1]; NXV79_01875 [UVP61186.1]; NXV79_20475 [UVP60371.1]; NXV79_14500 [UVP59264.1]
GH99 (1): NXV79_07825 [UVP62282.1]
GH105 (9): NXV79_22490 [UVP60750.1]; NXV79_05465 [UVP62912.1]; NXV79_01955 [UVP61202.1]; NXV79_08895 [UVP62485.1]; NXV79_22500 [UVP60752.1]; NXV79_05590 [UVP61877.1]; NXV79_16890 [UVP59702.1]; NXV79_05505 [UVP61864.1]; NXV79_05570 [UVP62915.1]
GH105+PL33 (1): NXV79_05270 [UVP61821.1]
GH106 (2): NXV79_16765 [UVP59680.1]; NXV79_22655 [UVP60783.1]
GH109 (2): NXV79_22145 [UVP60683.1]; NXV79_22100 [UVP60674.1]
GH110 (1): NXV79_22105 [UVP60675.1]
GH115 (2): NXV79_05450 [UVP61855.1]; NXV79_05285 [UVP61824.1]
GH123 (2): NXV79_19770 [UVP60239.1]; NXV79_06070 [UVP61961.1]
GH125 (2): NXV79_01485 [UVP61112.1]; NXV79_02765 [UVP62886.1]
GH127 (2): NXV79_16850 [UVP59697.1]; NXV79_02025 [UVP61216.1]
GH130 (6): NXV79_05585 [UVP61876.1]; NXV79_08825 [UVP62471.1]; NXV79_12305 [UVP58857.1]; NXV79_01490 [UVP61113.1]; NXV79_16985 [UVP59720.1]; NXV79_05060 [UVP61783.1]
GH133 (1): NXV79_21845 [UVP60628.1]
GH137+GH2+CBM57+CBM97 (1): NXV79_16815 [UVP59690.1]
GH138 (1): NXV79_16820 [UVP59691.1]
GH139 (1): NXV79_16755 [UVP59678.1]
GH140 (1): NXV79_16895 [UVP59703.1]
GH141 (2): NXV79_16845 [UVP59696.1]; NXV79_18660 [UVP60029.1]
GH143+GH142 (1): NXV79_16940 [UVP59712.1]
GH144 (1): NXV79_02570 [UVP61319.1]
GH146 (2): NXV79_18605 [UVP60018.1]; NXV79_19605 [UVP60212.1]
GH147 (1): NXV79_20085 [UVP60296.1]
GH154 (2): NXV79_05090 [UVP61789.1]; NXV79_02010 [UVP61213.1]
GH163 (1): NXV79_16995 [UVP59722.1]
GH171 (1): NXV79_22915 [UVP60833.1]
GH182 (1): NXV79_05595 [UVP61878.1]
GH195+GH43 (1): NXV79_10575 [UVP62800.1]
GHnc (2): NXV79_10635 [UVP62812.1]; NXV79_00945 [UVP61014.1]
GT1 (1): NXV79_19195 [UVP60134.1]
GT2 (27): NXV79_03370 [UVP61466.1]; NXV79_03445 [UVP61480.1]; NXV79_17540 [UVP59826.1]; NXV79_05290 [UVP61825.1]; NXV79_11230 [UVP58653.1]; NXV79_02275 [UVP61264.1]; NXV79_03465 [UVP61484.1]; NXV79_11270 [UVP58661.1]; NXV79_11245 [UVP58656.1]; NXV79_12895 [UVP58970.1]; NXV79_17460 [UVP59810.1]; NXV79_00045 [UVP60847.1]; NXV79_10935 [UVP62869.1]; NXV79_17505 [UVP59819.1]; NXV79_11255 [UVP58658.1]; NXV79_21935 [UVP60646.1]; NXV79_03410 [UVP61474.1]; NXV79_03460 [UVP61483.1]; NXV79_17530 [UVP59824.1]; NXV79_17455 [UVP59809.1]; NXV79_01920 [UVP61195.1]; NXV79_19110 [UVP60117.1]; NXV79_03485 [UVP61488.1]; NXV79_11250 [UVP58657.1]; NXV79_20530 [UVP60381.1]; NXV79_17910 [UVP59894.1]; NXV79_10925 [UVP62867.1]
GT2+GTnc (1): NXV79_03490 [UVP61489.1]
GT3 (1): NXV79_13170 [UVP59017.1]
GT4 (31): NXV79_14925 [UVP59343.1]; NXV79_17915 [UVP59895.1]; NXV79_03475 [UVP61486.1]; NXV79_12310 [UVP58858.1]; NXV79_18400 [UVP59979.1]; NXV79_17525 [UVP59823.1]; NXV79_17900 [UVP59892.1]; NXV79_14945 [UVP59346.1]; NXV79_12905 [UVP58972.1]; NXV79_19155 (fragment) [UVP60126.1]; NXV79_14935 (fragment) [UVP62976.1]; NXV79_00030 [UVP60844.1]; NXV79_14060 [UVP59189.1]; NXV79_21930 [UVP60645.1]; NXV79_12900 [UVP58971.1]; NXV79_14020 [UVP59182.1]; NXV79_14950 [UVP59347.1]; NXV79_17905 (fragment) [UVP59893.1]; NXV79_18380 [UVP59976.1]; NXV79_14990 [UVP59353.1]; NXV79_17885 [UVP59889.1]; NXV79_05340 [UVP61835.1]; NXV79_05295 [UVP61826.1]; NXV79_17875 [UVP59887.1]; NXV79_03605 [UVP61511.1]; NXV79_21840 [UVP60627.1]; NXV79_03580 [UVP61506.1]; NXV79_03480 [UVP61487.1]; NXV79_05330 [UVP61833.1]; NXV79_03470 [UVP61485.1]; NXV79_21950 [UVP60649.1]
GT5 (1): NXV79_21825 (fragment) [UVP60624.1]
GT14 (1): NXV79_03420 [UVP61475.1]
GT19 (1): NXV79_08510 (LpxB) [UVP62412.1]
GT26 (1): NXV79_12910 [UVP58973.1]
GT28 (1): NXV79_03070 (MurG) [UVP61408.1]
GT30 (1): NXV79_06090 [UVP61965.1]
GT32 (3): NXV79_01510 [UVP61117.1]; NXV79_01515 [UVP61118.1]; NXV79_11265 [UVP58660.1]
GT35 (1): NXV79_13175 [UVP59018.1]
GT51 (4): NXV79_19485 (PbpC) [UVP60190.1]; NXV79_17605 (MtgA) [UVP59838.1]; NXV79_14800 [UVP59320.1]; NXV79_07490 [UVP62222.1]
GT101 (1): NXV79_17520 [UVP59822.1]
GT119 (2): NXV79_01315 (RodA) [UVP61078.1]; NXV79_03065 [UVP61407.1]
GT121 (3): NXV79_02740 [UVP61352.1]; NXV79_14395 [UVP59250.1]; NXV79_02680 [UVP61341.1]
GT122 (2): NXV79_11260 (fragment) [UVP58659.1]; NXV79_10920 [UVP62866.1]
GT133 (1): NXV79_18420 [UVP59983.1]
GTnc (6): NXV79_18395 [UVP59978.1]; NXV79_14035 (fragment) [UVP59184.1]; NXV79_03505 [UVP61492.1]; NXV79_17500 [UVP59818.1]; NXV79_12260 [UVP58848.1]; NXV79_18390 [UVP59977.1]
PL1 (5): NXV79_08935 [UVP62493.1]; NXV79_16955 [UVP59715.1]; NXV79_08930 [UVP62492.1]; NXV79_16740 [UVP59676.1]; NXV79_08950 [UVP62496.1]
PL8 (3): NXV79_03765 [UVP61541.1]; NXV79_03635 [UVP61517.1]; NXV79_05265 [UVP62910.1]
PL9 (2): NXV79_22520 [UVP60756.1]; NXV79_22455 [UVP60743.1]
PL10 (1): NXV79_00570 (PelA) [UVP60947.1]
PL11 (2): NXV79_22605 [UVP60773.1]; NXV79_22495 [UVP60751.1]
PL12 (2): NXV79_20170 [UVP60312.1]; NXV79_20145 [UVP60307.1]
PL13 (1): NXV79_20070 [UVP60293.1]
PL15 (1): NXV79_20195 [UVP60317.1]
PL26 (1): NXV79_22510 [UVP60754.1]
PL27 (1): NXV79_19055 [UVP60106.1]
PL29 (1): NXV79_03745 [UVP61537.1]
PL33 (1): NXV79_21315 [UVP60526.1]
PL40 (1): NXV79_19660 [UVP60221.1]
PL42 (1): NXV79_01960 [UVP61203.1]
CE2 (1): NXV79_18110 [UVP59927.1]
CE4 (1): NXV79_04150 [UVP61614.1]
CE7 (1): NXV79_07350 [UVP62196.1]
CE8 (1): NXV79_08900 [UVP62486.1]
CE9 (3): NXV79_14465 (NagA) [UVP59258.1]; NXV79_14460 (NagA) [UVP59257.1]; NXV79_02470 (NagA) [UVP61301.1]
CE11 (1): NXV79_22345 [UVP60721.1]
CE12 (1): NXV79_22635 [UVP60779.1]
CE12+CE12 (1): NXV79_22505 [UVP60753.1]
CE12+CE8 (1): NXV79_08905 [UVP62487.1]
CE19 (1): NXV79_16925 [UVP59709.1]
CE20 (10): NXV79_04495 [UVP61675.1]; NXV79_16760 [UVP59679.1]; NXV79_08810 [UVP62468.1]; NXV79_18025 [UVP59915.1]; NXV79_10590 [UVP62803.1]; NXV79_04630 [UVP61702.1]; NXV79_17965 [UVP63002.1]; NXV79_02425 [UVP61292.1]; NXV79_18120 [UVP59929.1]; NXV79_04595 [UVP61695.1]
CEnc (2): NXV79_02365 [UVP61282.1]; NXV79_22470 [UVP60746.1]
CBM6 (2): NXV79_19650 (fragment) [UVP63015.1]; NXV79_04575 [UVP61691.1]
CBM13+GH2 (1): NXV79_00260 [UVP63039.1]
CBM20+CBM20+GH77 (1): NXV79_00020 [UVP60842.1]
CBM32 (6): NXV79_08550 [UVP62419.1]; NXV79_05130 [UVP61797.1]; NXV79_15585 [UVP59459.1]; NXV79_00275 [UVP60890.1]; NXV79_05125 [UVP61796.1]; NXV79_00905 [UVP61006.1]
CBM50 (2): NXV79_08125 [UVP62338.1]; NXV79_16515 [UVP59632.1]
CBM50+CBM50+CBM50 (1): NXV79_13900 [UVP59158.1]
CBM51+GH27 (1): NXV79_02450 [UVP61297.1]
CBM62 (1): NXV79_14360 [UVP59244.1]
CBM93+GH33 (1): NXV79_17975 [UVP59906.1]
CBMnc (6): NXV79_22135 [UVP60681.1]; NXV79_22140 [UVP60682.1]; NXV79_21985 [UVP60656.1]; NXV79_21995 [UVP60658.1]; NXV79_02695 [UVP61344.1]; NXV79_10620 [UVP62809.1]

The entry described above is Bacteroides thetaiotaomicron BFG-109.